Organism: Aspergillus phoenicis ATCC 13157. Proteins placed by automatic annotation (unreviewed entries).

Member: glycogen(starch) synthase (EC 2.4.1.11). Genes: M752DRAFT_275055 (A0A370PNI4)
  [(1->4)-alpha-D-glucosyl](n) + UDP-alpha-D-glucose = [(1->4)-alpha-D-glucosyl](n+1) + UDP + H(+) [RHEA:18549]
Other members. Genes: M752DRAFT_277530 (A0A370PFB9)

Pathway: glycogen biosynthesis (glycan biosynthesis) in Aspergillus phoenicis ATCC 13157.
